MapMan bin: Protein modification > hydroxylation > prolyl hydroxylase
Species: Manihot esculenta
Database: MapMan bin assignment (MapMan store resource 540)
Identifier: 18.9.1
Parent bin: Protein modification > hydroxylation

Genes assigned to this bin (11):
- LOC110602139 (probable prolyl 4-hydroxylase 4)
- LOC110602545 (probable prolyl 4-hydroxylase 6)
- LOC110607006 (probable prolyl 4-hydroxylase 3)
- LOC110613517 (prolyl 4-hydroxylase 1)
- LOC110614655 (probable prolyl 4-hydroxylase 10)
- LOC110616270 (probable prolyl 4-hydroxylase 3)
- LOC110616919 (probable prolyl 4-hydroxylase 12)
- LOC110619712 (probable prolyl 4-hydroxylase 9)
- LOC110628326 (probable prolyl 4-hydroxylase 9)
- manes.02g110300
- manes.17g023800
